# Glycerophospholipid metabolism - Marichromatium purpuratum
KEGG pathway mpur00564
Organism: Marichromatium purpuratum (Prokaryotes > Bacteria > other Gammaproteobacteria > Marichromatium)
The steps and any description are KEGG's general ones. This genome's genes are matched to them by orthology.
Only part of this genome's gene assignments is listed here.
Class: Metabolism > Lipid metabolism

Phosphatidylethanolamine (PE) biosynthesis, PA => PS => PE (module M00093, complete in this genome)
Step 1: Phosphatidate => CDP-diacylglycerol. CTP + Phosphatidate <=> Diphosphate + CDP-diacylglycerol (R01799, EC 2.7.7.41). Catalysed by phosphatidate cytidylyltransferase: MARPU_04935.
Step 2: CDP-diacylglycerol => Phosphatidylserine. CDP-diacylglycerol + L-Serine <=> CMP + Phosphatidylserine (R01800, EC 2.7.8.8). Catalysed by CDP-diacylglycerol---serine O-phosphatidyltransferase: MARPU_05160.
Step 3: Phosphatidylserine => Phosphatidylethanolamine. Phosphatidylserine <=> Phosphatidylethanolamine + CO2 (R02055, EC 4.1.1.65). Catalysed by phosphatidylserine decarboxylase: MARPU_11895.

Further reactions
- Phosphatidylcholine => Phosphatidate. Phosphatidylcholine + H2O <=> Phosphatidate + Choline (R01310, EC 3.1.4.4). Catalysed by phospholipase D1/2: MARPU_06910.
- 1,2-Diacyl-sn-glycerol => Phosphatidate. ATP + 1,2-Diacyl-sn-glycerol <=> ADP + Phosphatidate (R02240, EC 2.7.1.107). Catalysed by diacylglycerol kinase (ATP): MARPU_00850.
- sn-Glycerol 3-phosphate <=> Glycerone phosphate. sn-Glycerol 3-phosphate + NAD+ <=> Glycerone phosphate + NADH + H+ (R00842, EC 1.1.1.94). Catalysed by glycerol-3-phosphate dehydrogenase (NAD(P)+): MARPU_16585.
- 1-Acyl-sn-glycerol 3-phosphate => Phosphatidate. Phosphatidate + CoA <=> 1-Acyl-sn-glycerol 3-phosphate + Acyl-CoA (R02241, EC 2.3.1.51). Catalysed by 1-acyl-sn-glycerol-3-phosphate acyltransferase: MARPU_03570, MARPU_16645.
- sn-Glycerol 3-phosphate <=> Glycerone phosphate. sn-Glycerol 3-phosphate + NADP+ <=> Glycerone phosphate + NADPH + H+ (R00844, EC 1.1.1.94). Catalysed by glycerol-3-phosphate dehydrogenase (NAD(P)+): MARPU_16585.
- sn-Glycerol 3-phosphate => 1-Acyl-sn-glycerol 3-phosphate. Acyl phosphate + sn-Glycerol 3-phosphate <=> 1-Acyl-sn-glycerol 3-phosphate + Orthophosphate (R12241, EC 2.3.1.275). Catalysed by acyl phosphate:glycerol-3-phosphate acyltransferase: MARPU_06200.
- Phosphatidylethanolamine => Phosphatidate. Phosphatidylethanolamine + H2O <=> Ethanolamine + Phosphatidate (R02051, EC 3.1.4.4). Catalysed by phospholipase D1/2: MARPU_06910.
- 2-Acyl-sn-glycero-3-phosphoethanolamine => Phosphatidylethanolamine. Acyl-[acyl-carrier protein] + 2-Acyl-sn-glycero-3-phosphoethanolamine <=> Acyl-carrier protein + Phosphatidylethanolamine (R04864, EC 2.3.1.40). Catalysed by acyl-[acyl-carrier-protein]-phospholipid O-acyltransferase / long-chain-fatty-acid--[acyl-carrier-protein] ligase: MARPU_16040.
- CDP-diacylglycerol => Phosphatidylglycerophosphate. CDP-diacylglycerol + sn-Glycerol 3-phosphate <=> CMP + Phosphatidylglycerophosphate (R01801, EC 2.7.8.5). Catalysed by CDP-diacylglycerol---glycerol-3-phosphate 3-phosphatidyltransferase: MARPU_08675.
- Phosphatidylglycerophosphate => Phosphatidylglycerol. Phosphatidylglycerophosphate + H2O <=> Phosphatidylglycerol + Orthophosphate (R02029, EC 3.1.3.27). Catalysed by phosphatidylglycerophosphatase A: MARPU_05055.
- CDP-diacylglycerol + Phosphatidylglycerol => Cardiolipin. Phosphatidylglycerol + CDP-diacylglycerol <=> Cardiolipin + CMP (R02030, EC 2.7.8.41). Catalysed by cardiolipin synthase (CMP-forming): MARPU_07900.
- Phosphatidylglycerol => Cardiolipin. 2 Phosphatidylglycerol <=> Cardiolipin + Glycerol (R07390, EC 2.7.8.-). Catalysed by cardiolipin synthase A/B: MARPU_10295.

Modules complete in this genome
- Phosphatidylethanolamine (PE) biosynthesis, PA => PS => PE (M00093)
